Carbohydrate-active enzymes of one genome, by CAZy family (locus or protein name [GenBank protein]).
Glycoside Hydrolases (GH) in 12 proteins; GlycosylTransferases (GT) in 33 proteins; Carbohydrate Esterases (CE) in 1 proteins; Carbohydrate-Binding Modules (CBM) in 1 proteins

GH13 (1): AEBR_2394 [QKF82861.1]
GH17 (1): AEBR_1218 [QKF81712.1]
GH17+GT2 (1): AEBR_0805 [QKF81305.1]
GH23 (1): AEBR_1727 [QKF82210.1]
GH23+CBM50+CBM50 (1): AEBR_1802 [QKF82283.1]
GH24 (1): AEBR_1942 [QKF82422.1]
GH57 (3): AEBR_2789 [QKF83243.1]; AEBR_2785 [QKF83239.1]; AEBR_2779 [QKF83233.1]
GH102 (1): AEBR_2828 [QKF83279.1]
GH103 (1): AEBR_1104 [QKF81600.1]
GHnc (1): AEBR_0226 [QKF80742.1]
GT2 (6): AEBR_2078 [QKF82555.1]; AEBR_0589 [QKF81097.1]; AEBR_1743 [QKF82225.1]; AEBR_2856 [QKF83307.1]; AEBR_0601 [QKF81109.1]; AEBR_3058 [QKF83504.1]
GT4 (11): AEBR_0600 [QKF81108.1]; AEBR_0598 [QKF81106.1]; AEBR_2081 [QKF82558.1]; AEBR_2071 (fragment) [QKF82548.1]; AEBR_2953 [QKF83404.1]; AEBR_2851 [QKF83302.1]; AEBR_0581 [QKF81089.1]; AEBR_0597 [QKF81105.1]; AEBR_3077 [QKF83523.1]; AEBR_2699 [QKF83155.1]; AEBR_2086 [QKF82563.1]
GT5 (1): AEBR_2783 (GlgA) [QKF83237.1]
GT9 (3): AEBR_2091 (WaaC) [QKF82568.1]; AEBR_2075 (WaaF) [QKF82552.1]; AEBR_2077 [QKF82554.1]
GT19 (1): AEBR_2918 (LpxB) [QKF83369.1]
GT28 (1): AEBR_2545 (MurG) [QKF83007.1]
GT30 (1): AEBR_2456 (KdtA) [QKF82923.1]
GT32 (1): AEBR_2088 [QKF82565.1]
GT35 (1): AEBR_2782 [QKF83236.1]
GT51 (1): AEBR_2537 (PbpA) [QKF82999.1]
GT81 (1): AEBR_2395 [QKF82862.1]
GT119 (2): AEBR_1176 (RodA) [QKF81671.1]; AEBR_2546 (FtsW) [QKF83008.1]
GT121 (1): AEBR_2087 [QKF82564.1]
GTnc (1): AEBR_2607 [QKF83063.1]
CE11 (1): AEBR_0425 (LpxC) [QKF80934.1]

The entry described above is Halarcobacter ebronensis LMG 27922.